Pathway: Citrate cycle (TCA cycle) - Shewanella algae
KEGG pathway salg00020
Organism: Shewanella algae (Prokaryotes > Bacteria > other Gammaproteobacteria > Shewanella)
Derived from the reference map by orthology, which does not show that the pathway is active here.
Class: Metabolism > Carbohydrate metabolism

The citrate cycle (TCA cycle, Krebs cycle) is an important aerobic pathway for the final steps of the oxidation of carbohydrates and fatty acids. The cycle starts with acetyl-CoA, the activated form of acetate, derived from glycolysis and pyruvate oxidation for carbohydrates and from beta oxidation of fatty acids. The two-carbon acetyl group in acetyl-CoA is transferred to the four-carbon compound of oxaloacetate to form the six-carbon compound of citrate. In a series of reactions two carbons in citrate are oxidized to CO2 and the reaction pathway supplies NADH for use in the oxidative phosphorylation and other metabolic processes. The pathway also supplies important precursor metabolites including 2-oxoglutarate. At the end of the cycle the remaining four-carbon part is transformed back to oxaloacetate. According to the genome sequence data, many organisms seem to lack genes for the full cycle, but contain genes for specific segments.

[Citrate cycle (TCA cycle, Krebs cycle) (module M00009, complete in this genome)]
Step 1: Acetyl-CoA + Oxaloacetate <=> Citrate. Citrate + CoA <=> Acetyl-CoA + H2O + Oxaloacetate (R00351, EC 2.3.3.1, 2.3.3.5). Catalysed by citrate synthase: BS332_20940; 2-methylcitrate synthase: BS332_09225.
Step 2: Citrate <=> Isocitrate. Citrate <=> cis-Aconitate + H2O (R01325, EC 4.2.1.3). Catalysed by aconitate hydratase 2 / 2-methylisocitrate dehydratase: BS332_09690; aconitate hydratase A / 2-methylisocitrate dehydratase: BS332_03015. Then: Isocitrate <=> cis-Aconitate + H2O (R01900, EC 4.2.1.3). Catalysed by aconitate hydratase 2 / 2-methylisocitrate dehydratase: BS332_09690; aconitate hydratase A / 2-methylisocitrate dehydratase: BS332_03015. Alternatively: Citrate <=> Isocitrate (R01324, EC 4.2.1.3). Catalysed by aconitate hydratase 2 / 2-methylisocitrate dehydratase: BS332_09690; aconitate hydratase A / 2-methylisocitrate dehydratase: BS332_03015.
Step 3: Isocitrate => 2-Oxoglutarate. Isocitrate + NADP+ <=> Oxalosuccinate + NADPH + H+ (R01899, EC 1.1.1.42). Catalysed by isocitrate dehydrogenase: BS332_19475. Then: Oxalosuccinate <=> 2-Oxoglutarate + CO2 (R00268, EC 1.1.1.42). Catalysed by isocitrate dehydrogenase: BS332_19475. Alternatively: Isocitrate + NADP+ <=> 2-Oxoglutarate + CO2 + NADPH + H+ (R00267, EC 1.1.1.42). Catalysed by isocitrate dehydrogenase: BS332_19475. Alternatively: Isocitrate + NAD+ <=> 2-Oxoglutarate + CO2 + NADH + H+ (R00709, EC 1.1.1.41). Catalysed by isocitrate dehydrogenase (NAD+): BS332_00380.
Step 4: 2-Oxoglutarate + Enzyme N6-(lipoyl)lysine => [Dihydrolipoyllysine-residue succinyltransferase] S-succinyldihydrolipoyllysine. 2-Oxoglutarate + Thiamin diphosphate <=> 3-Carboxy-1-hydroxypropyl-ThPP + CO2 (R00621, EC 1.2.4.2). Catalysed by 2-oxoglutarate dehydrogenase E1 component: BS332_20915. Then: 3-Carboxy-1-hydroxypropyl-ThPP + Enzyme N6-(lipoyl)lysine <=> [Dihydrolipoyllysine-residue succinyltransferase] S-succinyldihydrolipoyllysine + Thiamin diphosphate (R03316, EC 1.2.4.2). Catalysed by 2-oxoglutarate dehydrogenase E1 component: BS332_20915. Alternatively: 2-Oxoglutarate + Enzyme N6-(lipoyl)lysine <=> [Dihydrolipoyllysine-residue succinyltransferase] S-succinyldihydrolipoyllysine + CO2 (R01700, EC 1.2.4.2). Catalysed by 2-oxoglutarate dehydrogenase E1 component: BS332_20915.
Step 5: [Dihydrolipoyllysine-residue succinyltransferase] S-succinyldihydrolipoyllysine <=> Succinyl-CoA + Enzyme N6-(dihydrolipoyl)lysine. Succinyl-CoA + Enzyme N6-(dihydrolipoyl)lysine <=> CoA + [Dihydrolipoyllysine-residue succinyltransferase] S-succinyldihydrolipoyllysine (R02570, EC 2.3.1.61). Catalysed by 2-oxoglutarate dehydrogenase E2 component (dihydrolipoamide succinyltransferase): BS332_20910.
Step 6: Enzyme N6-(dihydrolipoyl)lysine <=> Enzyme N6-(lipoyl)lysine. Enzyme N6-(dihydrolipoyl)lysine + NAD+ <=> Enzyme N6-(lipoyl)lysine + NADH + H+ (R07618, EC 1.8.1.4). Catalysed by dihydrolipoyl dehydrogenase: BS332_09665.
Step 7: Succinyl-CoA <=> Succinate. ATP + Succinate + CoA <=> ADP + Orthophosphate + Succinyl-CoA (R00405, EC 6.2.1.5). Catalysed by succinyl-CoA synthetase alpha subunit: BS332_20900; succinyl-CoA synthetase beta subunit: BS332_20905.
Step 8: Succinate <=> Fumarate. Quinone + Succinate <=> Hydroquinone + Fumarate (R02164, EC 1.3.5.1). Catalysed by succinate dehydrogenase flavoprotein subunit: BS332_20925; succinate dehydrogenase iron-sulfur subunit: BS332_20920; succinate dehydrogenase cytochrome b subunit: BS332_20935; succinate dehydrogenase membrane anchor subunit: BS332_20930; succinate dehydrogenase iron-sulfur subunit: frdB (BS332_04920); succinate dehydrogenase subunit C: BS332_04935, BS332_04930.
Step 9: Fumarate <=> (S)-Malate. (S)-Malate <=> Fumarate + H2O (R01082, EC 4.2.1.2). Catalysed by fumarate hydratase, class I: BS332_18525; fumarate hydratase, class II: BS332_03780.
Step 10: (S)-Malate <=> Oxaloacetate. (S)-Malate + NAD+ <=> Oxaloacetate + NADH + H+ (R00342, EC 1.1.1.37). Catalysed by malate dehydrogenase: BS332_12465.

[Pyruvate oxidation, pyruvate => acetyl-CoA (module M00307, complete in this genome)]
Step 1: Pyruvate + Thiamin diphosphate => 2-(alpha-Hydroxyethyl)thiamine diphosphate. Pyruvate + Thiamin diphosphate <=> 2-(alpha-Hydroxyethyl)thiamine diphosphate + CO2 (R00014, EC 1.2.4.1). Catalysed by pyruvate dehydrogenase E1 component: BS332_09655.
Step 2: 2-(alpha-Hydroxyethyl)thiamine diphosphate + Enzyme N6-(lipoyl)lysine <=> [Dihydrolipoyllysine-residue acetyltransferase] S-acetyldihydrolipoyllysine + Thiamin diphosphate (R03270, EC 1.2.4.1). Catalysed by pyruvate dehydrogenase E1 component: BS332_09655.
Step 3: [Dihydrolipoyllysine-residue acetyltransferase] S-acetyldihydrolipoyllysine <=> Acetyl-CoA + Enzyme N6-(dihydrolipoyl)lysine. Acetyl-CoA + Enzyme N6-(dihydrolipoyl)lysine <=> CoA + [Dihydrolipoyllysine-residue acetyltransferase] S-acetyldihydrolipoyllysine (R02569, EC 2.3.1.12). Catalysed by pyruvate dehydrogenase E2 component (dihydrolipoyllysine-residue acetyltransferase): BS332_09660.
Alternative to steps 1-3: Pyruvate => Acetyl-CoA. Pyruvate + CoA + NAD+ <=> Acetyl-CoA + CO2 + NADH + H+ (R00209, EC 1.2.1.104). Catalysed by pyruvate dehydrogenase E1 component: BS332_09655; dihydrolipoyl dehydrogenase: BS332_09665; pyruvate dehydrogenase E2 component (dihydrolipoyllysine-residue acetyltransferase): BS332_09660.
Step 4: Enzyme N6-(dihydrolipoyl)lysine <=> Enzyme N6-(lipoyl)lysine. Reaction R07618 (BS332_09665), as in step 6 of module M00009.

[Further reactions]
Oxaloacetate => Phosphoenolpyruvate. ATP + Oxaloacetate <=> ADP + Phosphoenolpyruvate + CO2 (R00341, EC 4.1.1.49). Catalysed by phosphoenolpyruvate carboxykinase (ATP): BS332_06290.
Fumarate <=> Succinate. Succinate + 2 Ferricytochrome c <=> Fumarate + 2 Ferrocytochrome c (R13137, EC 1.3.2.4). Catalysed by fumarate reductase (cytochrome): BS332_03245.

[Compounds on the reference map, across all species]
Pyruvate; Acetyl-CoA; 2-Oxoglutarate; Oxaloacetate; Succinate; Thiamin diphosphate; Phosphoenolpyruvate; Succinyl-CoA; Fumarate; (S)-Malate; Citrate; Isocitrate; cis-Aconitate; 2-(alpha-Hydroxyethyl)thiamine diphosphate; Oxalosuccinate; 3-Carboxy-1-hydroxypropyl-ThPP; Enzyme N6-(lipoyl)lysine; Enzyme N6-(dihydrolipoyl)lysine; [Dihydrolipoyllysine-residue succinyltransferase] S-succinyldihydrolipoyllysine; [Dihydrolipoyllysine-residue acetyltransferase] S-acetyldihydrolipoyllysine

[Modules complete in this genome]
Citrate cycle, first carbon oxidation, oxaloacetate => 2-oxoglutarate (M00010)
Citrate cycle, second carbon oxidation, 2-oxoglutarate => oxaloacetate (M00011)
Gluconeogenesis, oxaloacetate => fructose-6P (M00003)
Citrate cycle (TCA cycle, Krebs cycle) (M00009)
Pyruvate oxidation, pyruvate => acetyl-CoA (M00307)
Methylcitrate cycle (M00982)

[Related pathways]
Glycolysis / Gluconeogenesis; Ascorbate and aldarate metabolism; Fatty acid biosynthesis; Fatty acid degradation; Oxidative phosphorylation; Arginine biosynthesis; Alanine, aspartate and glutamate metabolism; Valine, leucine and isoleucine degradation; Tyrosine metabolism; D-Amino acid metabolism; Glyoxylate and dicarboxylate metabolism
